Tricarboxylic acid cycle in Breznakibacter xylanolyticus

Class: Carbohydrate metabolism. Proteins placed by automatic annotation (unreviewed entries).

Sub-pathway: isocitrate from oxaloacetate
Step 1 of 2: citrate synthase (unknown stereospecificity) (EC 2.3.3.16); citrate (Si)-synthase (EC 2.3.3.1). Genes: LX69_01523 (A0A2W7NCX0)
  oxaloacetate + acetyl-CoA + H2O = citrate + CoA + H(+) [RHEA:16845]
Step 2 of 2: aconitate hydratase (EC 4.2.1.3). Genes: LX69_01952 (A0A2W7N7N3)
  citrate = D-threo-isocitrate [RHEA:10336]

Sub-pathway: succinate from succinyl-CoA (ligase route)
Step 1 of 1: succinate--CoA ligase (ADP-forming) (EC 6.2.1.5); succinate--CoA ligase (GDP-forming) (EC 6.2.1.4). Genes: sucD (LX69_03217, A0A2W7MXQ3), sucC (LX69_00216, A0A2W7NK17)
  succinate + ATP + CoA = succinyl-CoA + ADP + phosphate [RHEA:17661]
  GTP + succinate + CoA = succinyl-CoA + GDP + phosphate [RHEA:22120]

Not placed at a step:
Other members. Genes: LX69_02025 (A0A2W7N7Y0)
